One subsystem of AGORA2 Campylobacter jejuni subsp jejuni 414, a genome-scale metabolic model of Campylobacter jejuni subsp jejuni 414, version 2.01: 9 reactions and 11 genes.

reaction | equation | compartment | EC | gene rule | PMID
Carbamoyl-Phosphate Synthase (Glutamine-Hydrolysing) | 2 ATP + L-glutamine + H2O + Bicarbonate => 2 ADP + Carbamoyl phosphate + L-glutamate + 2 H+ + phosphate | cytosol | 6.3.5.5 | Campylobacter_jejuni_subsp_jejuni_414__.RAST.CDS.1605 and Campylobacter_jejuni_subsp_jejuni_414__.RAST.CDS.233 | -
aspartate carbamoyltransferase | L-aspartate + Carbamoyl phosphate => N-Carbamoyl-L-aspartate + H+ + phosphate | cytosol | 2.1.3.2 | Campylobacter_jejuni_subsp_jejuni_414__.RAST.CDS.1152 | -
Dihydroorotase | (S)-dihydroorotate + H2O <=> N-Carbamoyl-L-aspartate + H+ | cytosol | 3.5.2.3 | Campylobacter_jejuni_subsp_jejuni_414__.RAST.CDS.153 | -
CTP Synthase (Glutamine) | ATP + L-glutamine + H2O + UTP => ADP + CTP + L-glutamate + 2 H+ + phosphate | cytosol | 6.3.4.2 | Campylobacter_jejuni_subsp_jejuni_414__.RAST.CDS.1857 | -
dihydoorotic acid dehydrogenase (quinone8) | (S)-dihydroorotate + Ubiquinone-8 => Orotate + Ubiquinol-8 | cytosol | 1.3.5.2 | Campylobacter_jejuni_subsp_jejuni_414__.RAST.CDS.856 | -
Orotidine-5-phosphate pyrophosphate phosphoribosyltransferase | Orotate + 5-Phospho-alpha-D-ribose 1-diphosphate => Orotidine 5-phosphate + Diphosphate | cytosol | 2.4.2.10 | Campylobacter_jejuni_subsp_jejuni_414__.RAST.CDS.129 | -
Orotidine-5-Phosphate Decarboxylase | H+ + Orotidine 5-phosphate => CO2 + UMP | cytosol | 4.1.1.23 | Campylobacter_jejuni_subsp_jejuni_414__.RAST.CDS.340 | -
dihydroorotic acid (menaquinone-8) | (S)-dihydroorotate + Menaquinone 8 => Menaquinol 8 + Orotate | cytosol | 1.3.5.2 | Campylobacter_jejuni_subsp_jejuni_414__.RAST.CDS.856 | -
yUMP synthetase | alpha-D-Ribose 5-phosphate + uracil <=> H2O + Pseudouridine 5-phosphate | cytosol | 4.2.1.70 | (Campylobacter_jejuni_subsp_jejuni_414__.RAST.CDS.875 and Campylobacter_jejuni_subsp_jejuni_414__.RAST.CDS.1156) or (unknown gene and Campylobacter_jejuni_subsp_jejuni_414__.RAST.CDS.1343 and unknown genes | -

Subsystem: Pyrimidine synthesis